TCA cycle in Rhodovastum atsumiense G2-11

Genome GCF_937425535.1 (Alphaproteobacteria); 14 of 16 orthologous groups present.

- GltA, Citrate synthase (COG0372; EC 2.3.3.16): NBY65_RS02900 (WP_150041877.1, 436 aa), NBY65_RS02945 (WP_150042753.1, 393 aa), NBY65_RS05280 (WP_150038567.1, 384 aa)
- AcnA, Aconitase A (COG1048; EC 4.2.1.3): NBY65_RS09685 (WP_150039670.1, 897 aa), NBY65_RS20190 (WP_150042887.1, 871 aa)
- Icd, Isocitrate dehydrogenase (COG0538; EC 1.1.1.42): NBY65_RS14710 (WP_150041645.1, 404 aa)
- LeuB, Isocitrate dehydrogenase (COG0473; EC 1.1.1.42): NBY65_RS11505 (WP_150040101.1, 346 aa), NBY65_RS23020 (WP_150044520.1, 370 aa), NBY65_RS27440 (WP_150038732.1, 356 aa)
- SucA, 2-oxoglutarate dehydrogenase complex, dehydrogenase (E1) component (COG0567; EC 1.2.4.2): NBY65_RS08835 (WP_150042500.1, 960 aa)
- SucD, Succinyl-CoA synthetase, alpha subunit (COG0074; EC 6.2.1.5): NBY65_RS08840 (WP_150042501.1, 291 aa)
- SucC, Succinyl-CoA synthetase, beta subunit (COG0045; EC 6.2.1.5): NBY65_RS08845 (WP_150042502.1, 398 aa)
- SdhA, Succinate dehydrogenase, flavoprotein subunit (COG1053; EC 1.3.5.1): NBY65_RS00665 (WP_150040949.1, 470 aa), NBY65_RS11805 (WP_239002727.1, 464 aa), NBY65_RS14220 (WP_150040669.1, 603 aa)
- SdhB/FrdB, Succinate dehydrogenase, Fe-S protein subunit (COG0479; EC 1.3.5.1): NBY65_RS14215 (WP_150040668.1, 266 aa), NBY65_RS20470 (WP_150045059.1, 344 aa)
- TtdA, Fumarate hydratase class I, N-terminal domain (COG1951; EC 4.2.1.2): NBY65_RS04015 (WP_150043123.1, 548 aa)
- FumA, Fumarate hydratase class I, C-terminal domain (COG1838; EC 4.2.1.2): NBY65_RS04015 (WP_150043123.1, 548 aa)
- FumC, Fumarase hydratase, class II (COG0114; EC 4.2.1.2): NBY65_RS04050 (WP_150043117.1, 469 aa)
- Mdh, Malate dehydrogenase (COG0039; EC 1.1.1.37): NBY65_RS08850 (WP_150042503.1, 317 aa), NBY65_RS29095 (WP_203330655.1, 310 aa)
- AllD, Malate dehydrogenase (COG2055; EC 1.1.1.37): NBY65_RS02605 (WP_150041827.1, 363 aa), NBY65_RS06330 (WP_239003229.1, 355 aa)
Not found in this genome: AcnB (COG1049), IcdM (COG2838)
